Chorismate biosynthesis in Mediterraneibacter butyricigenes

Class: Metabolic intermediate biosynthesis. Proteins placed by automatic annotation (unreviewed entries).

Sub-pathway: chorismate from D-erythrose 4-phosphate and phosphoenolpyruvate
Step 1 of 7: 3-deoxy-7-phosphoheptulonate synthase (EC 2.5.1.54). Genes: KGMB01110_26700 (A0A391P2G6)
  D-erythrose 4-phosphate + phosphoenolpyruvate + H2O = 7-phospho-2-dehydro-3-deoxy-D-arabino-heptonate + phosphate [RHEA:14717]
Step 2 of 7: 3-dehydroquinate synthase (EC 4.2.3.4). Genes: aroB (KGMB01110_27550, A0A391PEN2)
  7-phospho-2-dehydro-3-deoxy-D-arabino-heptonate = 3-dehydroquinate + phosphate [RHEA:21968]
Step 3 of 7: 3-dehydroquinate dehydratase (EC 4.2.1.10). Genes: aroD (KGMB01110_22650, A0A391PDB0)
  3-dehydroquinate = 3-dehydroshikimate + H2O [RHEA:21096]
Step 4 of 7: shikimate dehydrogenase (NADP(+)) (EC 1.1.1.25). Genes: aroE_1 (KGMB01110_08360, A0A391P0E5), aroE1 (KGMB01110_27540, A0A391PBA4)
  shikimate + NADP(+) = 3-dehydroshikimate + NADPH + H(+) [RHEA:17737]
Step 4 of 7: shikimate dehydrogenase (NADP(+)) (EC 1.1.1.25); quinate/shikimate dehydrogenase [NAD(P)(+)] (EC 1.1.1.282); quinate/shikimate dehydrogenase (NAD(+)) (EC 1.1.1.24). Genes: aroE_2 (KGMB01110_22630, A0A391P328)
  shikimate + NADP(+) = 3-dehydroshikimate + NADPH + H(+) [RHEA:17737]
  shikimate + NAD(+) = 3-dehydroshikimate + NADH + H(+) [RHEA:17741]
  L-quinate + NAD(+) = 3-dehydroquinate + NADH + H(+) [RHEA:22364]
Step 5 of 7: shikimate kinase (EC 2.7.1.71). Genes: aroK (KGMB01110_06690, A0A391P9H4), aroK (KGMB01110_18990, A0A391PCQ4)
  shikimate + ATP = 3-phosphoshikimate + ADP + H(+) [RHEA:13121]
Step 6 of 7: 3-phosphoshikimate 1-carboxyvinyltransferase (EC 2.5.1.19). Genes: aroA (KGMB01110_25510, A0A391P3F6)
  3-phosphoshikimate + phosphoenolpyruvate = 5-O-(1-carboxyvinyl)-3-phosphoshikimate + phosphate [RHEA:21256]
Step 7 of 7: chorismate synthase (EC 4.2.3.5). Genes: aroC (KGMB01110_02890, A0A391P8D6)
  5-O-(1-carboxyvinyl)-3-phosphoshikimate = chorismate + phosphate [RHEA:21020]
